Organism: Lichenibacterium ramalinae. Proteins placed by automatic annotation (unreviewed entries).

Sub-pathway: alpha-ribazole from 5,6-dimethylbenzimidazole
Step 1 of 2: nicotinate-nucleotide--dimethylbenzimidazole phosphoribosyltransferase (EC 2.4.2.21). Genes: cobT (D3272_19370, A0A4V1RI95)
  5,6-dimethylbenzimidazole + nicotinate beta-D-ribonucleotide = alpha-ribazole 5'-phosphate + nicotinate + H(+) [RHEA:11196]

Pathway: alpha-ribazole biosynthesis (nucleoside biosynthesis) in Lichenibacterium ramalinae.
